Organism: Klebsiella aerogenes KCTC 2190. Proteins placed by automatic annotation (unreviewed entries).

Sub-pathway: NH(3) and pyruvate from D-alanine
Step 1 of 1. Genes: dadA (EAE_22100, A0A0H3G2B9)
  a D-alpha-amino acid + A + H2O = a 2-oxocarboxylate + AH2 + NH4(+) [RHEA:18125]

Pathway: D-alanine degradation (amino-acid degradation) in Klebsiella aerogenes KCTC 2190.
